Pyridoxal phosphate biosynthesis in Thermobispora bispora DSM 43833

Genome GCF_000092645.1 (Actinomycetota); 4 of 8 orthologous groups present.

- dxs, Deoxyxylulose-5-phosphate synthase (COG1154; EC 2.2.1.7): TBIS_RS11250 (WP_050760510.1, 636 aa)
  D-glyceraldehyde 3-phosphate + pyruvate + H(+) = 1-deoxy-D-xylulose 5-phosphate + CO2
- pdxH, Pyridoxine/pyridoxamine 5'-phosphate oxidase (COG0259; EC 1.4.3.5): TBIS_RS02605 (WP_013130781.1, 214 aa)
  (1) pyridoxamine 5'-phosphate + O2 + H2O = pyridoxal 5'-phosphate + H2O2 + NH4(+). (2) pyridoxine 5'-phosphate + O2 = pyridoxal 5'-phosphate + H2O2
- SNZ1, Pyridoxal 5'-phosphate synthase subunit PdxS (COG0214; EC 4.3.3.6): TBIS_RS10255 (WP_013132314.1, 304 aa)
  aldehydo-D-ribose 5-phosphate + D-glyceraldehyde 3-phosphate + L-glutamine = pyridoxal 5'-phosphate + L-glutamate + phosphate + 3 H2O + H(+)
- SNZ2, Pyridoxal 5'-phosphate synthase subunit PdxT (glutamine amidotransferase) (COG0311; EC 4.3.3.6): TBIS_RS10245 (WP_013132312.1, 196 aa)
  aldehydo-D-ribose 5-phosphate + D-glyceraldehyde 3-phosphate + L-glutamine = pyridoxal 5'-phosphate + L-glutamate + phosphate + 3 H2O + H(+)
Not found in this genome: PdxB (COG1052), pdxA (COG1995), pdxJ (COG0854), pdxK (COG2240)
